GMP biosynthesis in Acinetobacter pragensis

Class: Purine metabolism. Proteins placed by automatic annotation (unreviewed entries).

Sub-pathway: GMP from XMP (L-Gln route)
Step 1 of 1: GMP synthase (glutamine-hydrolyzing) (EC 6.3.5.2). Genes: guaA (AZH43_05695, A0A151Y5Y2)
  XMP + L-glutamine + ATP + H2O = GMP + L-glutamate + AMP + diphosphate + 2 H(+) [RHEA:11680]
